Organism: Vibrio chagasii. Proteins placed by automatic annotation (unreviewed entries).

Sub-pathway: CoA from (R)-pantothenate
Step 1 of 5: pantothenate kinase (EC 2.7.1.33). Genes: coaA (BTO10_21460, A0A2S7V2J1)
  (R)-pantothenate + ATP = (R)-4'-phosphopantothenate + ADP + H(+) [RHEA:16373]
Step 3 of 5: phosphopantothenoylcysteine decarboxylase (EC 4.1.1.36); phosphopantothenate--cysteine ligase (CTP) (EC 6.3.2.5). Genes: coaBC (BTO10_20755, A0A2S7V9D0)
  N-[(R)-4-phosphopantothenoyl]-L-cysteine + H(+) = (R)-4'-phosphopantetheine + CO2 [RHEA:16793]
  (R)-4'-phosphopantothenate + L-cysteine + CTP = N-[(R)-4-phosphopantothenoyl]-L-cysteine + CMP + diphosphate + H(+) [RHEA:19397]
Step 4 of 5: pantetheine-phosphate adenylyltransferase (EC 2.7.7.3). Genes: coaD (BTO10_20795, A0A2S7V834)
  (R)-4'-phosphopantetheine + ATP + H(+) = 3'-dephospho-CoA + diphosphate [RHEA:19801]
Step 5 of 5: dephospho-CoA kinase (EC 2.7.1.24). Genes: coaE (BTO10_19130, A0A2S7VGW3)
  3'-dephospho-CoA + ATP = ADP + CoA + H(+) [RHEA:18245]

Pathway: coenzyme A biosynthesis (cofactor biosynthesis) in Vibrio chagasii.
